Toll-like receptor signaling pathway - Struthio camelus australis (South African ostrich)
KEGG pathway scam04620
Organism: Struthio camelus australis (South African ostrich) (Eukaryotes > Animals > Birds > Palaeognathae)
Projected from a reference pathway through KEGG orthologs, so not all of it need apply to this organism.
Class: Organismal Systems > Immune system

## Interactions and regulation (reference wiring, genes placed by orthology)
  Key: -> activation, -| inhibition, => induced expression, =| repressed expression, --- binding, -+- dissociation, ..> indirect effect, -/- lost interaction, ... state change.
  104143124 [TLR1] --- 104145540 [TLR2]/104145542 [TLR2]
  104145540 [TLR2]/104145542 [TLR2] -> RAC1; the complex of MYD88 + TOLLIP
  RAC1 -> PIK3CA group (PIK3CA, PIK3CB, PIK3CD, PIK3R2, PIK3R1, PIK3R3)
  PIK3CA group -> AKT3/AKT2/AKT1 (indirect effect)
  AKT3/AKT2/AKT1 -> NFKB1 (indirect effect)
  NFKB1 => IL1B; IL6; IL12A/IL12B; 104149933 [IL8]/104149934 [IL8]/104149945 [IL8]; CCL5; 104146236 [CCL4]/104146234 [CCL4]
  LY96 --- TLR4
  TLR4 -> MYD88
  MYD88 -> IRAK4
  IRAK4 -> TRAF6
  TRAF6 -> MAP3K7
  MAP3K7 -> IKBKB; MAP2K3/MAP2K6; MAP2K4 (phosphorylation)
  IKBKB phosphorylates NFKBIA
  NFKBIA -| NFKB1
  MAP2K4 phosphorylates MAPK9/MAPK10/MAPK8
  MAPK9/MAPK10/MAPK8 phosphorylates JUN
  JUN => IL1B; IL6; IL12A/IL12B; 104149933 [IL8]/104149934 [IL8]/104149945 [IL8]; CCL5; 104146236 [CCL4]/104146234 [CCL4]
  MAP2K3/MAP2K6 phosphorylates MAPK11 group (MAPK11, MAPK12, MAPK13, MAPK14)
  MAPK11 group -> JUN
  104143076 [TLR6] --- 104145540 [TLR2]/104145542 [TLR2]
  MYD88 -> TRAF6
  TAB1 --- TAB2; MAP3K7
  the complex of IKBKB + CHUK -> NFKB1
  TLR5 -> MYD88
  RIPK1 -| TRAF6
  MAP3K8 -| NFKB1
  MAP3K8 phosphorylates MAP2K1/MAP2K2
  MAP2K1/MAP2K2 phosphorylates MAPK1
  MAPK1 -> JUN
  TLR3 -> TICAM1
  TICAM1 -> TRAF3; the complex of TRAF6 + RIPK1
  the complex of TRAF6 + RIPK1 -> MAP3K7
  TRAF3 -> the complex of TBK1 + IKBKE
  TLR7 --- MYD88
  IRAK4 --- TRAF6
  IFNB1/104147423 [IFNA] -> IFNAR1/IFNAR2
  IFNAR1/IFNAR2 -> JAK1; TYK2
  TYK2 -> STAT1
  JAK1 -> STAT1
  104152576 [IFNB] -> IFNAR1/IFNAR2

## Genes
  104143124: toll-like receptor 1 [K05398]
  104145540: toll-like receptor 2 type-2 [K10159]
  104145542: toll-like receptor 2 type-1 isoform X1 [K10159]
  104143076: toll-like receptor 1 [K10169]
  LY96 (104153535): lymphocyte antigen 96 isoform X1 [K05400]
  TLR3 (104145245): toll-like receptor 3 [K05401]
  TLR4 (104139792): toll-like receptor 4 [K10160]
  TLR5 (104151695): toll-like receptor 5 [K10168]
  TLR7 (104149808): toll-like receptor 7 [K05404]
  CTSK (104139546): cathepsin K [K01371; EC 3.4.22.38]
  RAC1 (104149649): ras-related C3 botulinum toxin substrate 1 [K04392]
  PIK3CA (104149966): phosphatidylinositol 4,5-bisphosphate 3-kinase catalytic subunit alpha isoform [K00922; EC 2.7.1.153]
  PIK3CB (104143574): phosphatidylinositol 4,5-bisphosphate 3-kinase catalytic subunit beta isoform [K00922; EC 2.7.1.153]
  PIK3CD (104141884): LOW QUALITY PROTEIN: phosphatidylinositol 4,5-bisphosphate 3-kinase catalytic subunit delta isoform [K00922; EC 2.7.1.153]
  PIK3R2 (104145800): phosphatidylinositol 3-kinase regulatory subunit beta [K02649]
  PIK3R1 (104152968): phosphatidylinositol 3-kinase regulatory subunit alpha isoform X1 [K02649]
  PIK3R3 (104147993): phosphatidylinositol 3-kinase regulatory subunit gamma [K02649]
  AKT3 (104150063): RAC-gamma serine/threonine-protein kinase isoform X1 [K04456; EC 2.7.11.1]
  AKT2 (104141153): RAC-beta serine/threonine-protein kinase [K04456; EC 2.7.11.1]
  AKT1 (104144489): RAC-alpha serine/threonine-protein kinase [K04456; EC 2.7.11.1]
  TOLLIP (104143735): toll-interacting protein isoform X1 [K05402]
  MYD88 (104148783): myeloid differentiation primary response protein MyD88 [K04729]
  CASP8 (104150167): caspase-8 [K04398; EC 3.4.22.61]
  104150169: caspase-8-like [K04398; EC 3.4.22.61]
  IRAK4 (104153326): LOW QUALITY PROTEIN: interleukin-1 receptor-associated kinase 4 [K04733; EC 2.7.11.1]
  TRAF6 (104152881): TNF receptor-associated factor 6 [K03175; EC 2.3.2.27]
  TAB1 (104137958): TGF-beta-activated kinase 1 and MAP3K7-binding protein 1 [K04403]
  TAB2 (104151181): TGF-beta-activated kinase 1 and MAP3K7-binding protein 2 [K04404]
  MAP3K7 (104144138): mitogen-activated protein kinase kinase kinase 7 isoform X1 [K04427; EC 2.7.11.25]
  CHUK (104149540): inhibitor of nuclear factor kappa-B kinase subunit alpha isoform X1 [K04467; EC 2.7.11.10]
  IKBKB (104148759): inhibitor of nuclear factor kappa-B kinase subunit beta [K07209; EC 2.7.11.10]
  NFKBIA (104141593): NF-kappa-B inhibitor alpha [K04734]
  NFKB1 (104153443): nuclear factor NF-kappa-B p105 subunit isoform X1 [K02580]
  MAP3K8 (104147176): mitogen-activated protein kinase kinase kinase 8 [K04415; EC 2.7.11.25]
  MAP2K1 (104139226): dual specificity mitogen-activated protein kinase kinase 1 isoform X1 [K04368; EC 2.7.12.2]
  MAP2K2 (104145759): dual specificity mitogen-activated protein kinase kinase 2 isoform X1 [K04369; EC 2.7.12.2]
  MAPK1 (104138865): LOW QUALITY PROTEIN: mitogen-activated protein kinase 1 [K04371; EC 2.7.11.24]
  MAP2K3 (104150824): dual specificity mitogen-activated protein kinase kinase 3 isoform X1 [K04432; EC 2.7.12.2]
  MAP2K6 (104146835): dual specificity mitogen-activated protein kinase kinase 6 [K04433; EC 2.7.12.2]
  MAP2K4 (104147585): dual specificity mitogen-activated protein kinase kinase 4 isoform X1 [K04430; EC 2.7.12.2]
  MAPK11 (104151524): mitogen-activated protein kinase 11 [K04441; EC 2.7.11.24]
  MAPK12 (104151532): mitogen-activated protein kinase 12 [K04441; EC 2.7.11.24]
  MAPK13 (104139401): mitogen-activated protein kinase 13 [K04441; EC 2.7.11.24]
  MAPK14 (104139403): mitogen-activated protein kinase 14 [K04441; EC 2.7.11.24]
  MAPK9 (104142382): mitogen-activated protein kinase 9 isoform X1 [K04440; EC 2.7.11.24]
  MAPK10 (104145156): mitogen-activated protein kinase 10 [K04440; EC 2.7.11.24]
  MAPK8 (104146010): mitogen-activated protein kinase 8 isoform X1 [K04440; EC 2.7.11.24]
  JUN (104152786): transcription factor AP-1 [K04448]
  IL1B (104148037): interleukin-1 beta [K04519]
  IL6 (104145141): interleukin-6 [K05405]
  IL12A (104140049): interleukin-12 subunit alpha [K05406]
  IL12B (104151047): interleukin-12 subunit beta [K05425]
  104149933: growth-regulated alpha protein-like [K10030]
  104149934: LOW QUALITY PROTEIN: interleukin-8-like [K10030]
  104149945: interleukin-8-like [K10030]
  CCL5 (104146235): C-C motif chemokine 5 isoform X1 [K12499]
  104146236: C-C motif chemokine 4 homolog [K12964]
  104146234: C-C motif chemokine 3-like [K12964]
  TICAM1 (104145946): TIR domain-containing adapter molecule 1 [K05842]
  RIPK1 (104146121): receptor-interacting serine/threonine-protein kinase 1 [K02861; EC 2.7.11.1]
  SPP1 (104145182): osteopontin [K06250]
  IKBKE (104142394): inhibitor of nuclear factor kappa-B kinase subunit epsilon [K07211; EC 2.7.11.10]
  TBK1 (104142062): serine/threonine-protein kinase TBK1 [K05410; EC 2.7.11.10]
  TRAF3 (104144466): TNF receptor-associated factor 3 [K03174]
  CD80 (104149204): T-lymphocyte activation antigen CD80 [K05412]
  CD86 (104150692): T-lymphocyte activation antigen CD86 isoform X1 [K05413]
  IFNB1 (104145483): interferon beta [K05414]
  104147423: interferon alpha-2-like [K05414]
  104152576: interferon type B-like [K05415]
  IFNAR1 (104139454): interferon alpha/beta receptor 1 [K05130]
  IFNAR2 (104139456): interferon alpha/beta receptor 2 isoform X1 [K05131]
  JAK1 (104153079): tyrosine-protein kinase JAK1 isoform X1 [K11217; EC 2.7.10.2]
  TYK2 (104141134): non-receptor tyrosine-protein kinase TYK2 [K11219; EC 2.7.10.2]
  STAT1 (104143404): signal transducer and activator of transcription 1-alpha/beta [K11220]
